A KEGG organism pathway
Organism: Vibrio mediterranei (Prokaryotes > Bacteria > other Gammaproteobacteria > Vibrio)
The steps and any description are KEGG's general ones. This genome's genes are matched to them by orthology.

[Reactions]
  Benzoyl phosphate => Benzoate. Benzoyl phosphate + H2O <=> Benzoate + Orthophosphate (R01421, EC 3.6.1.7). Catalysed by acylphosphatase: BSZ05_15055.
  Phenol => 4-Hydroxybenzoate. 4-Hydroxybenzoate <=> Phenol + CO2 (R01238, EC 4.1.1.61). Catalysed by flavin prenyltransferase: BSZ05_08205.
  3-Hydroxy-5-oxohexanoate => 3-Hydroxy-5-oxohexanoyl-CoA. 3-Hydroxy-5-oxohexanoate + Acetyl-CoA <=> 3-Hydroxy-5-oxohexanoyl-CoA + Acetate (R07832, EC 2.8.3.8). Catalysed by acetate CoA/acetoacetate CoA-transferase alpha subunit: BSZ05_13580; acetate CoA/acetoacetate CoA-transferase beta subunit: BSZ05_13575.

The pathway described above: Aminobenzoate degradation - Vibrio mediterranei
KEGG pathway vsh00627
Class: Metabolism > Xenobiotics biodegradation and metabolism
